LPS core biosynthesis in Azospirillum oryzae

Class: Bacterial outer membrane biogenesis. Proteins placed by automatic annotation (unreviewed entries).

Member: lipid IVA 3-deoxy-D-manno-octulosonic acid transferase (EC 2.4.99.12). Genes: HUE56_20565 (A0A6N1AMS0)
  lipid IVA (E. coli) + CMP-3-deoxy-beta-D-manno-octulosonate = alpha-Kdo-(2->6)-lipid IVA (E. coli) + CMP + H(+) [RHEA:28066]
